# DNA damage response > homologous recombination repair (HR) > Smc5-Smc6 complex > NSE1-NSE3-NSE4 subcomplex > ubiquitin ligase component NSE1

Organism: Hordeum vulgare
Source: MapMan bin assignment (PLAZA 5.0)

Genes assigned to this bin (1):
- Horvu_MOREX_5H01G246500

Identifier: 14.3.6.2.2
Parent bin: DNA damage response > homologous recombination repair (HR) > Smc5-Smc6 complex > NSE1-NSE3-NSE4 subcomplex
